# Glycerophospholipid metabolism - Candidatus Liberibacter americanus
KEGG pathway lar00564
Organism: Candidatus Liberibacter americanus (Prokaryotes > Bacteria > Alphaproteobacteria > Liberibacter)
Genes are placed on KEGG's reference pathway by orthology. The organism may not use every step.
Class: Metabolism > Lipid metabolism

## Phosphatidylethanolamine (PE) biosynthesis, PA => PS => PE (module M00093, complete in this genome)
(1) Phosphatidate => CDP-diacylglycerol. CTP + Phosphatidate <=> Diphosphate + CDP-diacylglycerol (R01799, EC 2.7.7.41). Catalysed by phosphatidate cytidylyltransferase: cdsA (lam_186).
(2) CDP-diacylglycerol => Phosphatidylserine. CDP-diacylglycerol + L-Serine <=> CMP + Phosphatidylserine (R01800, EC 2.7.8.8). Catalysed by CDP-diacylglycerol---serine O-phosphatidyltransferase: pssA (lam_998).
(3) Phosphatidylserine => Phosphatidylethanolamine. Phosphatidylserine <=> Phosphatidylethanolamine + CO2 (R02055, EC 4.1.1.65). Catalysed by phosphatidylserine decarboxylase: psd (lam_997).

## Further reactions
- sn-Glycerol 3-phosphate <=> Glycerone phosphate. sn-Glycerol 3-phosphate + NAD+ <=> Glycerone phosphate + NADH + H+ (R00842, EC 1.1.1.94). Catalysed by glycerol-3-phosphate dehydrogenase (NAD(P)+): gpsA (lam_781).
- 1-Acyl-sn-glycerol 3-phosphate => Phosphatidate. Phosphatidate + CoA <=> 1-Acyl-sn-glycerol 3-phosphate + Acyl-CoA (R02241, EC 2.3.1.51). Catalysed by 1-acyl-sn-glycerol-3-phosphate acyltransferase: plsC (lam_999).
- sn-Glycerol 3-phosphate <=> Glycerone phosphate. sn-Glycerol 3-phosphate + NADP+ <=> Glycerone phosphate + NADPH + H+ (R00844, EC 1.1.1.94). Catalysed by glycerol-3-phosphate dehydrogenase (NAD(P)+): gpsA.
- sn-Glycerol 3-phosphate => 1-Acyl-sn-glycerol 3-phosphate. Acyl phosphate + sn-Glycerol 3-phosphate <=> 1-Acyl-sn-glycerol 3-phosphate + Orthophosphate (R12241, EC 2.3.1.275). Catalysed by acyl phosphate:glycerol-3-phosphate acyltransferase: plsY (lam_380).
- CDP-diacylglycerol + Phosphatidylglycerol => Cardiolipin. Phosphatidylglycerol + CDP-diacylglycerol <=> Cardiolipin + CMP (R02030, EC 2.7.8.41). Catalysed by cardiolipin synthase (CMP-forming): pgsA (lam_1020).
- CDP-diacylglycerol => Phosphatidylcholine. CDP-diacylglycerol + Choline <=> CMP + Phosphatidylcholine (R05794, EC 2.7.8.24). Catalysed by phosphatidylcholine synthase: pssA (lam_551).

## Modules complete in this genome
- Phosphatidylethanolamine (PE) biosynthesis, PA => PS => PE (M00093)
